# Riboflavin metabolism - Streptacidiphilus sp. P02-A3a
KEGG pathway strh00740
Organism: Streptacidiphilus sp. P02-A3a (Prokaryotes > Bacteria > Actinomycetota > Streptacidiphilus)
Projected from a reference pathway through KEGG orthologs, so not all of it need apply to this organism.
Class: Metabolism > Metabolism of cofactors and vitamins

## Riboflavin biosynthesis, plants and bacteria, GTP => riboflavin/FMN/FAD (module M00125, partly present)
1) GTP => 2,5-Diamino-6-(5-phospho-D-ribosylamino)pyrimidin-4(3H)-one. GTP + 4 H2O <=> Formate + 2,5-Diamino-6-(5-phospho-D-ribosylamino)pyrimidin-4(3H)-one + 2 Orthophosphate (R00425, EC 3.5.4.25). Catalysed by 3,4-dihydroxy 2-butanone 4-phosphate synthase / GTP cyclohydrolase II: GXP74_11660.
2) 2,5-Diamino-6-(5-phospho-D-ribosylamino)pyrimidin-4(3H)-one => 5-Amino-6-(5'-phosphoribosylamino)uracil. Reaction R03459. No gene is listed for this step.
3) 5-Amino-6-(5'-phosphoribosylamino)uracil => 5-Amino-6-(5'-phospho-D-ribitylamino)uracil. Reaction R03458. No gene is listed for this step.
4) 5-Amino-6-(5'-phospho-D-ribitylamino)uracil => 5-Amino-6-(1-D-ribitylamino)uracil. Reaction R07280. No gene is listed for this step.
5) New starting compound: D-Ribulose 5-phosphate => L-3,4-Dihydroxybutan-2-one 4-phosphate. D-Ribulose 5-phosphate <=> L-3,4-Dihydroxybutan-2-one 4-phosphate + Formate (R07281, EC 4.1.99.12). Catalysed by 3,4-dihydroxy 2-butanone 4-phosphate synthase / GTP cyclohydrolase II: GXP74_11660.
6) 5-Amino-6-(1-D-ribitylamino)uracil + L-3,4-Dihydroxybutan-2-one 4-phosphate => 6,7-Dimethyl-8-(D-ribityl)lumazine. 5-Amino-6-(1-D-ribitylamino)uracil + L-3,4-Dihydroxybutan-2-one 4-phosphate <=> 6,7-Dimethyl-8-(D-ribityl)lumazine + 2 H2O + Orthophosphate (R04457, EC 2.5.1.78). Catalysed by 6,7-dimethyl-8-ribityllumazine synthase: GXP74_11665.
7) 6,7-Dimethyl-8-(D-ribityl)lumazine => Riboflavin. 2 6,7-Dimethyl-8-(D-ribityl)lumazine <=> Riboflavin + 5-Amino-6-(1-D-ribitylamino)uracil (R00066, EC 2.5.1.9). Catalysed by riboflavin synthase: GXP74_11650.
8) Riboflavin => FMN. ATP + Riboflavin <=> ADP + FMN (R00549, EC 2.7.1.26). Catalysed by riboflavin kinase / FMN adenylyltransferase: GXP74_32615.
9) FMN => FAD. ATP + FMN <=> Diphosphate + FAD (R00161, EC 2.7.7.2). Catalysed by riboflavin kinase / FMN adenylyltransferase: GXP74_32615.

## Further reactions
Dimethylallyl phosphate + Reduced FMN => Prenylated FMNH2. Dimethylallyl phosphate + Reduced FMN <=> Prenylated FMNH2 + Orthophosphate (R11225, EC 2.5.1.129). Catalysed by flavin prenyltransferase: GXP74_03970.
FMN => Reduced FMN. Reduced FMN + NADP+ <=> FMN + NADPH + H+ (R05706, EC 1.5.1.38). Catalysed by FMN reductase: ssuE (GXP74_12085), GXP74_23905.
